Organism: Prunus persica
Source: PlantRegMap
Method: promoter motif matches that lie in conserved elements or pass the FunTFBS conservation filter

Targets with a functional binding site (FunTFBS) (81):
Prupe.4G279300, Prupe.5G074800, Prupe.3G104900, Prupe.4G107400, Prupe.7G007500, Prupe.6G285800, Prupe.8G206700, Prupe.3G230600, Prupe.1G460200, Prupe.5G166300, Prupe.1G516100, Prupe.2G117400, Prupe.1G421500, Prupe.7G164800, Prupe.2G072000, Prupe.1G423900, Prupe.3G066700, Prupe.3G048200, Prupe.4G275000, Prupe.4G042400, Prupe.4G206100, Prupe.4G100800, Prupe.2G257500, Prupe.4G100600, Prupe.7G268000,
Prupe.1G572500, Prupe.3G065700, Prupe.8G173700, Prupe.6G277000, Prupe.3G065800, Prupe.7G006000, Prupe.8G087800, Prupe.1G133100, Prupe.5G175700, Prupe.3G036300, Prupe.6G217800, Prupe.6G213200, Prupe.8G236700, Prupe.3G222500, Prupe.2G136600, Prupe.7G216200, Prupe.4G263300, Prupe.7G145400, Prupe.2G121200, Prupe.5G110200, Prupe.1G144900, Prupe.1G261500, Prupe.3G010800, Prupe.4G051200, Prupe.1G356500,
Prupe.5G048500, Prupe.5G198000, Prupe.5G106500, Prupe.7G081500, Prupe.8G091900, Prupe.4G047200, Prupe.4G137900, Prupe.4G001300, Prupe.6G057100, Prupe.8G266900, Prupe.8G151400, Prupe.6G077000, Prupe.5G206900, Prupe.6G363500, Prupe.6G194700, Prupe.8G043000, Prupe.1G086200, Prupe.6G087200, Prupe.5G203100, Prupe.6G286000, Prupe.8G189400, Prupe.1G135500, Prupe.1G253600, Prupe.4G190800, Prupe.8G162900,
Prupe.1G233900, Prupe.4G190700, Prupe.4G107700, Prupe.3G065900, Prupe.1G049300, Prupe.6G250900

Targets with a motif in a conserved element (275):
Prupe.5G190900, Prupe.3G053000, Prupe.1G062300, Prupe.3G087100, Prupe.2G010000, Prupe.1G513100, Prupe.5G007600, Prupe.2G093800, Prupe.6G104300, Prupe.4G068500, Prupe.3G257000, Prupe.6G182400, Prupe.1G300700, Prupe.7G135000, Prupe.1G479200, Prupe.8G018000, Prupe.4G055100, Prupe.6G255000, Prupe.3G220100, Prupe.7G059700, Prupe.8G016300, Prupe.6G000100, Prupe.4G202200, Prupe.5G143700, Prupe.6G124900,
Prupe.6G326600, Prupe.3G126800, Prupe.1G341600, Prupe.2G269800, Prupe.8G198900, Prupe.8G172400, Prupe.7G191500, Prupe.6G337800, Prupe.5G000300, Prupe.6G300200, Prupe.4G065900, Prupe.4G265800, Prupe.5G233800, Prupe.6G094100, Prupe.5G152500, Prupe.8G237000, Prupe.6G050500, Prupe.4G211700, Prupe.4G211600, Prupe.1G546000, Prupe.7G166500, Prupe.7G246800, Prupe.6G220900, Prupe.6G086900, Prupe.2G327200,
Prupe.8G267200, Prupe.1G381800, Prupe.6G236800, Prupe.2G189700, Prupe.6G028900, Prupe.2G209000, Prupe.1G009500, Prupe.8G199000, Prupe.4G220500, Prupe.1G573900, Prupe.1G479100, Prupe.6G148600, Prupe.8G178300, Prupe.7G248400, Prupe.3G147100, Prupe.1G344400, Prupe.2G256500, Prupe.7G223300, Prupe.7G121700, Prupe.3G313900, Prupe.7G068100, Prupe.7G024500, Prupe.7G145200, Prupe.2G072800, Prupe.2G214000,
Prupe.6G355300, Prupe.6G249100, Prupe.6G326300, Prupe.1G297200, Prupe.3G036000, Prupe.4G217600, Prupe.7G097300, Prupe.4G023000, Prupe.3G312300, Prupe.5G215000, Prupe.3G114400, Prupe.7G044100, Prupe.6G116300, Prupe.7G082100, Prupe.6G325400, Prupe.6G350300, Prupe.1G349300, Prupe.1G395300, Prupe.8G128300, Prupe.4G204400, Prupe.3G043600, Prupe.7G085600, Prupe.2G118100, Prupe.1G303100, Prupe.4G043700,
Prupe.1G030000, Prupe.5G243300, Prupe.1G240100, Prupe.8G258500, Prupe.8G197800, Prupe.3G313500, Prupe.5G210500, Prupe.6G152200, Prupe.7G111000, Prupe.1G478200, Prupe.2G228900, Prupe.1G417900, Prupe.1G344700, Prupe.8G216500, Prupe.7G223200, Prupe.4G036000, Prupe.7G262600, Prupe.7G251600, Prupe.1G366500, Prupe.5G099700, Prupe.6G245100, Prupe.1G377000, Prupe.7G252100, Prupe.3G010600, Prupe.4G047100,
Prupe.6G120600, Prupe.1G085700, Prupe.7G257400, Prupe.7G109100, Prupe.1G457200, Prupe.5G159600, Prupe.4G085800, Prupe.1G263600, Prupe.8G085500, Prupe.5G070100, Prupe.7G140600, Prupe.4G285400, Prupe.8G123000, Prupe.6G362000, Prupe.5G208900, Prupe.1G082800, Prupe.3G126200, Prupe.1G185400, Prupe.1G333000, Prupe.3G002700, Prupe.1G058300, Prupe.4G048700, Prupe.3G198800, Prupe.1G358900, Prupe.6G227600,
Prupe.7G168500, Prupe.2G213900, Prupe.7G270100, Prupe.4G058300, Prupe.6G337700, Prupe.8G270700, Prupe.8G249100, Prupe.7G039300, Prupe.1G173900, Prupe.3G021700, Prupe.4G101500, Prupe.8G250500, Prupe.8G261600, Prupe.1G148000, Prupe.4G011000, Prupe.2G319100, Prupe.3G235900, Prupe.2G205200, Prupe.4G053400, Prupe.3G255600, Prupe.3G187100, Prupe.2G326300, Prupe.3G052900, Prupe.6G101800, Prupe.1G318300,
Prupe.2G073100, Prupe.7G133200, Prupe.2G311800, Prupe.2G129900, Prupe.6G179700, Prupe.2G270700, Prupe.1G078100, Prupe.6G260300, Prupe.5G185700, Prupe.1G138000, Prupe.1G320900, Prupe.3G251900, Prupe.2G057300, Prupe.5G050300, Prupe.6G242600, Prupe.1G210100, Prupe.5G241100, Prupe.6G078700, Prupe.5G013800, Prupe.4G191000, Prupe.4G276700, Prupe.5G004100, Prupe.5G075800, Prupe.1G366600, Prupe.5G009100,
Prupe.3G126400, Prupe.7G039400, Prupe.8G119100, Prupe.2G270300, Prupe.2G323000, Prupe.4G165200, Prupe.3G293900, Prupe.1G478100, Prupe.4G009700, Prupe.1G144200, Prupe.3G122300, Prupe.3G223400, Prupe.4G029600, Prupe.2G265200, Prupe.1G429500, Prupe.1G117900, Prupe.1G358600, Prupe.5G197500, Prupe.2G272100, Prupe.7G211200, Prupe.6G300300, Prupe.5G244900, Prupe.5G183300, Prupe.6G339800, Prupe.7G154700,
Prupe.2G277800, Prupe.6G192800, Prupe.2G318300, Prupe.4G199800, Prupe.6G001300, Prupe.8G026900, Prupe.4G182900, Prupe.3G278200, Prupe.2G235500, Prupe.6G232600, Prupe.6G245200, Prupe.1G348400, Prupe.1G314000, Prupe.2G260900, Prupe.4G174700, Prupe.4G012700, Prupe.3G195900, Prupe.3G058800, Prupe.1G542600, Prupe.4G250300, Prupe.3G215000, Prupe.1G178100, Prupe.8G241900, Prupe.6G220200, Prupe.5G132700,
Prupe.3G149200, Prupe.4G197600, Prupe.6G161200, Prupe.6G340100, Prupe.5G136200, Prupe.8G224900, Prupe.5G225800, Prupe.4G271000, Prupe.1G101900, Prupe.5G131600, Prupe.2G080600, Prupe.7G268300, Prupe.3G150100, Prupe.1G110200, Prupe.6G245700, Prupe.7G059600, Prupe.8G191500, Prupe.5G090800, Prupe.4G126700, Prupe.3G017700, Prupe.6G356600, Prupe.8G268800, Prupe.8G263100, Prupe.1G210500, Prupe.6G260500

Regulon: Prupe.3G032300 targets
